Complex: Predicted complex SCO2-TRMT2A-VPS4A-ZFYVE19
Organism: Homo sapiens
Complex Portal accession: CPX-18432

Components:
1. SCO2 (Cytochrome c oxidase assembly factor SCO2, UniProt O43819)
2. TRMT2A (tRNA (uracil-5-)-methyltransferase homolog A, UniProt Q8IZ69)
3. ZFYVE19 (Abscission/NoCut checkpoint regulator, UniProt Q96K21)
4. VPS4A (Vacuolar protein sorting-associated protein 4A, UniProt Q9UN37)

hu.MAP: huMAP3_07639.1
Evidence: machine learning method evidence used in automatic assertion (ECO:0008004)